Organism: Populus trichocarpa
Source: PlantRegMap
Method: promoter scan with the factor's binding motif, no further support

Genes with the motif in their promoter (718):
Potri.001G001200, Potri.001G013200, Potri.001G017800, Potri.001G019100, Potri.001G019800, Potri.001G020400, Potri.001G041600, Potri.001G043000, Potri.001G045200, Potri.001G048800, Potri.001G056800, Potri.001G057300, Potri.001G083300, Potri.001G089500, Potri.001G093500, Potri.001G094900, Potri.001G095100, Potri.001G098400, Potri.001G098600, Potri.001G107900, Potri.001G110700, Potri.001G110800, Potri.001G112500, Potri.001G112800, Potri.001G114000,
Potri.001G117600, Potri.001G120300, Potri.001G124100, Potri.001G129400, Potri.001G131900, Potri.001G138400, Potri.001G142700, Potri.001G146100, Potri.001G154100, Potri.001G157300, Potri.001G160600, Potri.001G165000, Potri.001G169800, Potri.001G182300, Potri.001G190800, Potri.001G191000, Potri.001G191500, Potri.001G192800, Potri.001G195100, Potri.001G196200, Potri.001G197000, Potri.001G201500, Potri.001G210100, Potri.001G211500, Potri.001G227700,
Potri.001G229200, Potri.001G241000, Potri.001G252000, Potri.001G257000, Potri.001G259300, Potri.001G265100, Potri.001G269000, Potri.001G270700, Potri.001G272000, Potri.001G288000, Potri.001G294900, Potri.001G297200, Potri.001G300900, Potri.001G302200, Potri.001G304000, Potri.001G320400, Potri.001G328000, Potri.001G331400, Potri.001G335600, Potri.001G349600, Potri.001G354600, Potri.001G355100, Potri.001G358400, Potri.001G361900, Potri.001G369500,
Potri.001G372500, Potri.001G374900, Potri.001G375500, Potri.001G377200, Potri.001G378700, Potri.001G383600, Potri.001G393800, Potri.001G398800, Potri.001G402700, Potri.001G403000, Potri.001G403600, Potri.001G406300, Potri.001G409400, Potri.001G415100, Potri.001G428500, Potri.001G453400, Potri.001G455400, Potri.001G459400, Potri.001G465400, Potri.002G000600, Potri.002G000800, Potri.002G001100, Potri.002G001400, Potri.002G005400, Potri.002G009100,
Potri.002G013900, Potri.002G014200, Potri.002G019800, Potri.002G020700, Potri.002G021000, Potri.002G021500, Potri.002G021700, Potri.002G022800, Potri.002G023300, Potri.002G027000, Potri.002G032300, Potri.002G033900, Potri.002G037300, Potri.002G041500, Potri.002G045000, Potri.002G045200, Potri.002G049700, Potri.002G052300, Potri.002G059800, Potri.002G062200, Potri.002G065000, Potri.002G067400, Potri.002G073600, Potri.002G079500, Potri.002G081400,
Potri.002G084300, Potri.002G085100, Potri.002G089900, Potri.002G096500, Potri.002G099400, Potri.002G099700, Potri.002G106500, Potri.002G109800, Potri.002G111700, Potri.002G113800, Potri.002G115600, Potri.002G119800, Potri.002G122800, Potri.002G123400, Potri.002G137700, Potri.002G154400, Potri.002G158800, Potri.002G165000, Potri.002G171000, Potri.002G176100, Potri.002G181100, Potri.002G184500, Potri.002G191000, Potri.002G196700, Potri.002G197700,
Potri.002G197900, Potri.002G198000, Potri.002G202800, Potri.002G211500, Potri.002G218500, Potri.002G218700, Potri.002G218800, Potri.002G219000, Potri.002G221500, Potri.002G222100, Potri.002G224100, Potri.002G245000, Potri.002G245100, Potri.002G246100, Potri.002G249900, Potri.002G258300, Potri.002G259300, Potri.002G262400, Potri.002G263500, Potri.003G000900, Potri.003G011500, Potri.003G013000, Potri.003G015400, Potri.003G015700, Potri.003G017400,
Potri.003G020100, Potri.003G032800, Potri.003G035200, Potri.003G045300, Potri.003G052400, Potri.003G053800, Potri.003G056000, Potri.003G057600, Potri.003G060100, Potri.003G066900, Potri.003G070300, Potri.003G086100, Potri.003G086400, Potri.003G087300, Potri.003G092200, Potri.003G101900, Potri.003G117300, Potri.003G122800, Potri.003G130200, Potri.003G133100, Potri.003G145300, Potri.003G151000, Potri.003G153700, Potri.003G153800, Potri.003G166100,
Potri.003G167500, Potri.003G169700, Potri.003G170000, Potri.003G176200, Potri.003G182200, Potri.003G198100, Potri.003G222200, Potri.004G001800, Potri.004G007900, Potri.004G024700, Potri.004G033300, Potri.004G038700, Potri.004G042800, Potri.004G048400, Potri.004G052400, Potri.004G054100, Potri.004G061300, Potri.004G061500, Potri.004G062700, Potri.004G072200, Potri.004G077400, Potri.004G102400, Potri.004G103100, Potri.004G103200, Potri.004G113200,
Potri.004G113300, Potri.004G115500, Potri.004G122700, Potri.004G127400, Potri.004G150400, Potri.004G154100, Potri.004G154600, Potri.004G164000, Potri.004G167900, Potri.004G172100, Potri.004G172500, Potri.004G172700, Potri.004G174100, Potri.004G177600, Potri.004G179700, Potri.004G186300, Potri.004G195100, Potri.004G197600, Potri.004G199200, Potri.004G202500, Potri.004G210400, Potri.004G218100, Potri.004G235900, Potri.005G002100, Potri.005G009100,
Potri.005G014300, Potri.005G022800, Potri.005G025200, Potri.005G027200, Potri.005G036800, Potri.005G055400, Potri.005G055500, Potri.005G056100, Potri.005G069500, Potri.005G071800, Potri.005G091500, Potri.005G094900, Potri.005G098600, Potri.005G112200, Potri.005G120600, Potri.005G122500, Potri.005G132300, Potri.005G132500, Potri.005G132700, Potri.005G132800, Potri.005G132900, Potri.005G133100, Potri.005G133900, Potri.005G146100, Potri.005G146700,
Potri.005G153400, Potri.005G163300, Potri.005G163600, Potri.005G163700, Potri.005G164000, Potri.005G166700, Potri.005G174400, Potri.005G180200, Potri.005G181800, Potri.005G185100, Potri.005G190200, Potri.005G192900, Potri.005G210200, Potri.005G216400, Potri.005G217100, Potri.005G218000, Potri.005G221100, Potri.005G223500, Potri.005G225700, Potri.005G228900, Potri.005G235500, Potri.005G244700, Potri.005G250700, Potri.005G251100, Potri.005G252200,
Potri.005G258000, Potri.006G001800, Potri.006G010700, Potri.006G013800, Potri.006G015100, Potri.006G046800, Potri.006G046900, Potri.006G048600, Potri.006G060600, Potri.006G063200, Potri.006G067500, Potri.006G081400, Potri.006G082500, Potri.006G083000, Potri.006G086400, Potri.006G087300, Potri.006G142100, Potri.006G150500, Potri.006G155300, Potri.006G171800, Potri.006G174100, Potri.006G186600, Potri.006G189600, Potri.006G195700, Potri.006G198400,
Potri.006G199200, Potri.006G204000, Potri.006G204200, Potri.006G206100, Potri.006G207000, Potri.006G209400, Potri.006G228700, Potri.006G230200, Potri.006G239900, Potri.006G273500, Potri.007G005300, Potri.007G011200, Potri.007G011900, Potri.007G038300, Potri.007G038400, Potri.007G044300, Potri.007G057600, Potri.007G061000, Potri.007G068800, Potri.007G070900, Potri.007G071700, Potri.007G076600, Potri.007G081700, Potri.007G095200, Potri.007G098800,
Potri.007G116700, Potri.007G139900, Potri.007G142100, Potri.008G006200, Potri.008G007200, Potri.008G007300, Potri.008G008700, Potri.008G009700, Potri.008G011300, Potri.008G030800, Potri.008G035400, Potri.008G036800, Potri.008G044500, Potri.008G051300, Potri.008G061500, Potri.008G063200, Potri.008G064500, Potri.008G068900, Potri.008G069400, Potri.008G074800, Potri.008G086000, Potri.008G086700, Potri.008G090300, Potri.008G093200, Potri.008G096700,
Potri.008G107900, Potri.008G119800, Potri.008G129000, Potri.008G134000, Potri.008G136600, Potri.008G141100, Potri.008G147600, Potri.008G149800, Potri.008G163500, Potri.008G166000, Potri.008G167600, Potri.008G171800, Potri.008G181300, Potri.008G183700, Potri.008G185300, Potri.008G190900, Potri.008G193900, Potri.008G197000, Potri.008G200600, Potri.008G202200, Potri.008G209200, Potri.008G210100, Potri.008G214400, Potri.008G223900, Potri.008G224400,
Potri.008G224500, Potri.008G224600, Potri.009G001400, Potri.009G027700, Potri.009G043700, Potri.009G051700, Potri.009G054400, Potri.009G055600, Potri.009G056200, Potri.009G058900, Potri.009G059900, Potri.009G063400, Potri.009G076100, Potri.009G080600, Potri.009G095900, Potri.009G115400, Potri.009G128600, Potri.009G149200, Potri.009G163700, Potri.010G003800, Potri.010G009400, Potri.010G019400, Potri.010G023700, Potri.010G026500, Potri.010G030500,
Potri.010G049500, Potri.010G052600, Potri.010G065000, Potri.010G084700, Potri.010G084800, Potri.010G086500, Potri.010G093400, Potri.010G104300, Potri.010G107300, Potri.010G121600, Potri.010G126200, Potri.010G139500, Potri.010G148100, Potri.010G150600, Potri.010G158400, Potri.010G161900, Potri.010G168500, Potri.010G179800, Potri.010G191100, Potri.010G193800, Potri.010G196500, Potri.010G206400, Potri.010G208500, Potri.010G208900, Potri.010G211600,
Potri.010G215500, Potri.010G219500, Potri.011G025300, Potri.011G026500, Potri.011G032500, Potri.011G059500, Potri.011G060800, Potri.011G063700, Potri.011G069900, Potri.011G070900, Potri.011G079100, Potri.011G082400, Potri.011G087600, Potri.011G096400, Potri.011G103400, Potri.011G108100, Potri.011G114300, Potri.011G114600, Potri.011G120800, Potri.011G130400, Potri.011G134200, Potri.011G136400, Potri.011G144300, Potri.011G155600, Potri.012G005700,
Potri.012G008300, Potri.012G009200, Potri.012G014900, Potri.012G023400, Potri.012G026000, Potri.012G027400, Potri.012G028100, Potri.012G029100, Potri.012G041900, Potri.012G045700, Potri.012G054800, Potri.012G055500, Potri.012G064000, Potri.012G073700, Potri.012G075800, Potri.012G077100, Potri.012G080000, Potri.012G081500, Potri.012G092600, Potri.012G108200, Potri.012G116400, Potri.012G116500, Potri.012G117400, Potri.012G131100, Potri.013G001600,
Potri.013G010800, Potri.013G011600, Potri.013G035100, Potri.013G042200, Potri.013G053600, Potri.013G057500, Potri.013G059500, Potri.013G064800, Potri.013G076800, Potri.013G084800, Potri.013G091800, Potri.013G094400, Potri.013G107100, Potri.013G112800, Potri.013G117400, Potri.013G119600, Potri.013G125800, Potri.013G126100, Potri.013G135700, Potri.014G028900, Potri.014G031900, Potri.014G033300, Potri.014G039300, Potri.014G041400, Potri.014G052500,
Potri.014G052600, Potri.014G060100, Potri.014G061200, Potri.014G087700, Potri.014G089800, Potri.014G090800, Potri.014G093700, Potri.014G104800, Potri.014G109900, Potri.014G112500, Potri.014G113500, Potri.014G132000, Potri.014G132800, Potri.014G142000, Potri.014G146100, Potri.014G159100, Potri.014G161200, Potri.014G164600, Potri.014G170000, Potri.014G170900, Potri.014G179000, Potri.014G181400, Potri.014G185400, Potri.014G185700, Potri.014G186000,
Potri.014G190300, Potri.014G198000, Potri.015G015600, Potri.015G015800, Potri.015G030000, Potri.015G031000, Potri.015G032500, Potri.015G033300, Potri.015G039500, Potri.015G040700, Potri.015G041100, Potri.015G051800, Potri.015G052800, Potri.015G052900, Potri.015G054300, Potri.015G057800, Potri.015G086600, Potri.015G088700, Potri.015G092400, Potri.015G096400, Potri.015G098200, Potri.015G101000, Potri.015G112800, Potri.015G119300, Potri.015G134000,
Potri.015G142700, Potri.015G143900, Potri.016G011900, Potri.016G012000, Potri.016G019000, Potri.016G024800, Potri.016G025500, Potri.016G028800, Potri.016G039000, Potri.016G042500, Potri.016G045300, Potri.016G046400, Potri.016G048500, Potri.016G068900, Potri.016G071200, Potri.016G089900, Potri.016G092500, Potri.016G100600, Potri.016G103100, Potri.016G103800, Potri.016G104300, Potri.016G105700, Potri.016G106200, Potri.016G116000, Potri.016G128100,
Potri.016G128500, Potri.016G137400, Potri.016G140600, Potri.016G143200, Potri.017G000800, Potri.017G015300, Potri.017G039200, Potri.017G050200, Potri.017G057400, Potri.017G058100, Potri.017G065300, Potri.017G069100, Potri.017G071700, Potri.017G080900, Potri.017G081400, Potri.017G081500, Potri.017G092500, Potri.017G101600, Potri.017G104400, Potri.017G104900, Potri.017G105000, Potri.017G113000, Potri.017G117900, Potri.017G126200, Potri.017G128600,
Potri.017G131000, Potri.017G133600, Potri.017G135000, Potri.017G151900, Potri.018G009800, Potri.018G011600, Potri.018G013900, Potri.018G026600, Potri.018G028900, Potri.018G030300, Potri.018G031700, Potri.018G032200, Potri.018G037900, Potri.018G038600, Potri.018G045100, Potri.018G048600, Potri.018G052700, Potri.018G062600, Potri.018G065900, Potri.018G067200, Potri.018G075400, Potri.018G075800, Potri.018G079100, Potri.018G079400, Potri.018G080500,
Potri.018G083600, Potri.018G095100, Potri.018G095200, Potri.018G098200, Potri.018G101200, Potri.018G105900, Potri.018G114200, Potri.018G118800, Potri.018G121900, Potri.018G142700, Potri.018G142900, Potri.019G002200, Potri.019G002400, Potri.019G019700, Potri.019G028700, Potri.019G032400, Potri.019G033700, Potri.019G037300, Potri.019G038300, Potri.019G049000, Potri.019G049700, Potri.019G068900, Potri.019G089400, Potri.019G115400, Potri.019G116600,
Potri.019G128100, Potri.T001600, Potri.T006600, Potri.T006700, Potri.T007000, Potri.T009300, Potri.T032300, Potri.T039600, Potri.T039900, Potri.T048900, Potri.T049000, Potri.T053100, Potri.T056600, Potri.T057300, Potri.T064000, Potri.T066300, Potri.T071100, Potri.T074300, Potri.T093800, Potri.T101800, Potri.T104700, Potri.T108600, Potri.T110000, Potri.T112200, Potri.T113400,
Potri.T113500, Potri.T115600, Potri.T127400, Potri.T128500, Potri.T140800, Potri.T140900, Potri.T141000, Potri.T141200, Potri.T145800, Potri.T145900, Potri.T146200, Potri.T150800, Potri.T158900, Potri.T163500, Potri.T164800, Potri.T164900, Potri.T171700, Potri.T182100

Regulon: Potri.008G107900 targets
